Pathway: Citrate cycle (TCA cycle) - Lysobacter soyae
KEGG pathway lsy00020
Organism: Lysobacter soyae (Prokaryotes > Bacteria > other Gammaproteobacteria > Lysobacter)
The steps and any description are KEGG's general ones. This genome's genes are matched to them by orthology.
Only part of this genome's gene assignments is listed here.
Class: Metabolism > Carbohydrate metabolism

[Citrate cycle, second carbon oxidation, 2-oxoglutarate => oxaloacetate (module M00011, complete in this genome)]
1) 2-Oxoglutarate + Enzyme N6-(lipoyl)lysine => [Dihydrolipoyllysine-residue succinyltransferase] S-succinyldihydrolipoyllysine. Reaction R00621 then R03316 or R01700.
2) [Dihydrolipoyllysine-residue succinyltransferase] S-succinyldihydrolipoyllysine <=> Succinyl-CoA + Enzyme N6-(dihydrolipoyl)lysine. Succinyl-CoA + Enzyme N6-(dihydrolipoyl)lysine <=> CoA + [Dihydrolipoyllysine-residue succinyltransferase] S-succinyldihydrolipoyllysine (R02570, EC 2.3.1.61). Catalysed by 2-oxoglutarate dehydrogenase E2 component (dihydrolipoamide succinyltransferase): sucB (H8L67_05695).
3) Enzyme N6-(dihydrolipoyl)lysine <=> Enzyme N6-(lipoyl)lysine. Enzyme N6-(dihydrolipoyl)lysine + NAD+ <=> Enzyme N6-(lipoyl)lysine + NADH + H+ (R07618, EC 1.8.1.4). Catalysed by dihydrolipoyl dehydrogenase: lpdA (H8L67_05690), lpdA (H8L67_10130).
4) Succinyl-CoA <=> Succinate. ATP + Succinate + CoA <=> ADP + Orthophosphate + Succinyl-CoA (R00405, EC 6.2.1.5). Catalysed by succinyl-CoA synthetase alpha subunit: sucD (H8L67_08700); succinyl-CoA synthetase beta subunit: sucC (H8L67_08705).
5) Succinate <=> Fumarate. Quinone + Succinate <=> Hydroquinone + Fumarate (R02164, EC 1.3.5.1). Catalysed by succinate dehydrogenase flavoprotein subunit: sdhA (H8L67_06840); succinate dehydrogenase iron-sulfur subunit: H8L67_06835; succinate dehydrogenase cytochrome b subunit: sdhC (H8L67_06850); succinate dehydrogenase membrane anchor subunit: sdhD (H8L67_06845).
6) Fumarate <=> (S)-Malate. Reaction R01082.
7) (S)-Malate => Oxaloacetate. Reaction R00342 or R00361.

[Citrate cycle, first carbon oxidation, oxaloacetate => 2-oxoglutarate (module M00010, complete in this genome)]
1) Oxaloacetate + Acetyl-CoA <=> Citrate. Citrate + CoA <=> Acetyl-CoA + H2O + Oxaloacetate (R00351, EC 2.3.3.5). Catalysed by 2-methylcitrate synthase: prpC (H8L67_03640).
2) Citrate <=> Isocitrate. Citrate <=> cis-Aconitate + H2O (R01325, EC 4.2.1.3). Catalysed by aconitate hydratase 2 / 2-methylisocitrate dehydratase: acnB (H8L67_05895); aconitate hydratase A / 2-methylisocitrate dehydratase: acnA (H8L67_05900). Then: Isocitrate <=> cis-Aconitate + H2O (R01900, EC 4.2.1.3). Catalysed by aconitate hydratase 2 / 2-methylisocitrate dehydratase: acnB; aconitate hydratase A / 2-methylisocitrate dehydratase: acnA. Alternatively: Citrate <=> Isocitrate (R01324, EC 4.2.1.3). Catalysed by aconitate hydratase 2 / 2-methylisocitrate dehydratase: acnB; aconitate hydratase A / 2-methylisocitrate dehydratase: acnA.
3) Isocitrate => 2-Oxoglutarate. Reaction R01899 then R00268 or R00267 or R00709.

[Further reactions]
  Pyruvate + Thiamin diphosphate => 2-(alpha-Hydroxyethyl)thiamine diphosphate. Pyruvate + Thiamin diphosphate <=> 2-(alpha-Hydroxyethyl)thiamine diphosphate + CO2 (R00014, EC 1.2.4.1). Catalysed by pyruvate dehydrogenase E1 component: aceE (H8L67_01735).
  2-(alpha-Hydroxyethyl)thiamine diphosphate + Enzyme N6-(lipoyl)lysine <=> [Dihydrolipoyllysine-residue acetyltransferase] S-acetyldihydrolipoyllysine + Thiamin diphosphate (R03270, EC 1.2.4.1). Catalysed by pyruvate dehydrogenase E1 component: aceE.

[Modules complete in this genome]
  Citrate cycle, first carbon oxidation, oxaloacetate => 2-oxoglutarate (M00010)
  Citrate cycle, second carbon oxidation, 2-oxoglutarate => oxaloacetate (M00011)
  Gluconeogenesis, oxaloacetate => fructose-6P (M00003)
  Methylcitrate cycle (M00982)
